One subsystem of EMBL GEMs Chitinimonas koreensis DSM 17726, a genome-scale metabolic model of Chitinimonas koreensis DSM 17726: 181 reactions and 24 genes (part 1 of 2).
The model file names no subsystems; reactions are grouped by the subsystem or pathway that their identifiers have in BiGG, VMH, KEGG or MetaCyc, so a group may be only a fragment of its pathway.

1. Acyl-(acyl carrier protein):phosphate acyltransferase (C12:0)
   Dodecanoyl-ACP (n-C12:0ACP) + H+ + Phosphate => Acyl carrier protein + Dodecanoly-phosphate (n-C12:0)  (cytosol)
   Genes: WP_028447853.1 or (WP_028447848.1 and WP_028447853.1)

2. Acyl-phosphate:glycerol-3-phosphate acyltransferase (C12:0)
   Dodecanoly-phosphate (n-C12:0) + Glycerol 3-phosphate => 1-dodecanoyl-sn-glycerol 3-phosphate + H+ + Phosphate  (cytosol)
   Genes: WP_034605867.1

3. 1-tetradecanoyl-sn-glycerol 3-phosphate O-acyltransferase (n-C12:0), EC 2.3.1.51
   1-dodecanoyl-sn-glycerol 3-phosphate + Dodecanoyl-ACP (n-C12:0ACP) => Acyl carrier protein + 1,2-didodecanoyl-sn-glycerol 3-phosphate  (cytosol)
   Genes: WP_028447196.1 or WP_034607878.1

4. CDP-diacylglycerol synthetase (n-C12:0), EC 2.7.7.41
   CTP + H+ + 1,2-didodecanoyl-sn-glycerol 3-phosphate => CDP-1,2-didodecanoylglycerol + Diphosphate  (cytosol)
   Genes: WP_028446560.1

5. Phosphatidylglycerol synthase (n-C12:0), EC 2.7.8.5
   CDP-1,2-didodecanoylglycerol + Glycerol 3-phosphate => CMP + H+ + Phosphatidylglycerophosphate (didodecanoyl, n-C12:0)  (cytosol)
   Genes: WP_028445998.1

6. Phosphatidylglycerol phosphate phosphatase (n-C14:0), EC 3.1.3.27
   H2O + Phosphatidylglycerophosphate (didodecanoyl, n-C12:0) => Phosphatidylglycerol (didodecanoyl, n-C12:0) + Phosphate  (cytosol)
   Genes: WP_028444574.1

7. Phosphatidylserine syntase (n-C12:0), EC 2.7.8.8
   CDP-1,2-didodecanoylglycerol + L-Serine => CMP + H+ + Phosphatidylserine (didodecanoyl, n-C12:0)  (cytosol)
   Genes: WP_028447709.1

8. Phosphatidylserine decarboxylase (n-C12:0), EC 4.1.1.65
   H+ + Phosphatidylserine (didodecanoyl, n-C12:0) => CO2 + Phosphatidylethanolamine (didodecanoyl, n-C12:0)  (cytosol)
   Genes: WP_028447708.1

9. Phosphatidate phosphatase (n-C12:0)
   H2O + 1,2-didodecanoyl-sn-glycerol 3-phosphate => 1,2-Diacyl-sn-glycerol (didodecanoyl, n-C12:0) + Phosphate  (cytosol)

10. Diacylglycerol kinase (n-C12:0)
   1,2-Diacyl-sn-glycerol (didodecanoyl, n-C12:0) + ATP => ADP + H+ + 1,2-didodecanoyl-sn-glycerol 3-phosphate  (cytosol)
   Genes: WP_028447417.1

11. Acylphosphatase (C12:0)
   Dodecanoly-phosphate (n-C12:0) + H2O => Dodecanoate (n-C12:0) + 2 H+ + Phosphate  (cytosol)
   Genes: WP_028448032.1

12. 2-acyl-glycerophospho-ethanolamine acyltransferase (n-C12:0)
   2-Acyl-sn-glycero-3-phosphoethanolamine (n-C12:0) + ATP + Dodecanoate (n-C12:0) => AMP + Phosphatidylethanolamine (didodecanoyl, n-C12:0) + Diphosphate  (cytosol)
   Genes: WP_028445254.1

13. 2-acyl-glycerophospho-glycerol acyltransferase (n-C12:0)
   2-Acyl-sn-glycero-3-phosphoglycerol (n-C12:0) + ATP + Dodecanoate (n-C12:0) => AMP + Phosphatidylglycerol (didodecanoyl, n-C12:0) + Diphosphate  (cytosol)
   Genes: WP_028445254.1

14. Acyl-(acyl carrier protein):phosphate acyltransferase (C14:0)
   H+ + Myristoyl-ACP (n-C14:0ACP) + Phosphate => Acyl carrier protein + Tetradecanoyl-phosphate (n-C14:0)  (cytosol)
   Genes: WP_028447853.1 or (WP_028447848.1 and WP_028447853.1)

15. Acyl-phosphate:glycerol-3-phosphate acyltransferase (C14:0)
   Glycerol 3-phosphate + Tetradecanoyl-phosphate (n-C14:0) => 1-tetradecanoyl-sn-glycerol 3-phosphate + H+ + Phosphate  (cytosol)
   Genes: WP_034605867.1

16. 1-tetradecanoyl-sn-glycerol 3-phosphate O-acyltransferase (n-C14:0), EC 2.3.1.51
   1-tetradecanoyl-sn-glycerol 3-phosphate + Myristoyl-ACP (n-C14:0ACP) => Acyl carrier protein + 1,2-ditetradecanoyl-sn-glycerol 3-phosphate  (cytosol)
   Genes: WP_028447196.1 or WP_034607878.1

17. CDP-diacylglycerol synthetase (n-C14:0), EC 2.7.7.41
   CTP + H+ + 1,2-ditetradecanoyl-sn-glycerol 3-phosphate => CDP-1,2-ditetradecanoylglycerol + Diphosphate  (cytosol)

18. Phosphatidylglycerol synthase (n-C14:0)
   CDP-1,2-ditetradecanoylglycerol + Glycerol 3-phosphate => CMP + H+ + Phosphatidylglycerophosphate (ditetradecanoyl, n-C14:0)  (cytosol)
   Genes: WP_028445998.1

19. Phosphatidylglycerol phosphate phosphatase (n-C14:0)
   H2O + Phosphatidylglycerophosphate (ditetradecanoyl, n-C14:0) => Phosphatidylglycerol (ditetradecanoyl, n-C14:0) + Phosphate  (cytosol)
   Genes: WP_028444574.1

20. Phosphatidylserine syntase (n-C14:0)
   CDP-1,2-ditetradecanoylglycerol + L-Serine => CMP + H+ + Phosphatidylserine (ditetradecanoyl, n-C14:0)  (cytosol)

21. Phosphatidylserine decarboxylase (n-C14:0)
   H+ + Phosphatidylserine (ditetradecanoyl, n-C14:0) => CO2 + Phosphatidylethanolamine (ditetradecanoyl, n-C14:0)  (cytosol)
   Genes: WP_028447708.1

22. Phosphatidate phosphatase (n-C14:0)
   H2O + 1,2-ditetradecanoyl-sn-glycerol 3-phosphate => 1,2-Diacyl-sn-glycerol (ditetradecanoyl, n-C14:0) + Phosphate  (cytosol)

23. Diacylglycerol kinase (n-C14:0)
   1,2-Diacyl-sn-glycerol (ditetradecanoyl, n-C14:0) + ATP => ADP + H+ + 1,2-ditetradecanoyl-sn-glycerol 3-phosphate  (cytosol)
   Genes: WP_028447417.1

24. Acylphosphatase (C14:0)
   H2O + Tetradecanoyl-phosphate (n-C14:0) => 2 H+ + Phosphate + Tetradecanoate (n-C14:0)  (cytosol)
   Genes: WP_028448032.1

25. 2-acyl-glycerophospho-ethanolamine acyltransferase (n-C14:0)
   2-Acyl-sn-glycero-3-phosphoethanolamine (n-C14:0) + ATP + Tetradecanoate (n-C14:0) => AMP + Phosphatidylethanolamine (ditetradecanoyl, n-C14:0) + Diphosphate  (cytosol)
   Genes: WP_028445254.1

26. 2-acyl-glycerophospho-glycerol acyltransferase (n-C14:0)
   2-Acyl-sn-glycero-3-phosphoglycerol (n-C14:0) + ATP + Tetradecanoate (n-C14:0) => AMP + Phosphatidylglycerol (ditetradecanoyl, n-C14:0) + Diphosphate  (cytosol)
   Genes: WP_028445254.1

27. Acyl-(acyl carrier protein):phosphate acyltransferase (C14:1)
   H+ + Phosphate + Cis-tetradec-7-enoyl-[acyl-carrier protein] (n-C14:1) => Acyl carrier protein + Tetradecanoyl-phosphate (n-C14:1)  (cytosol)
   Genes: WP_028447853.1 or (WP_028447848.1 and WP_028447853.1)

28. Acyl-phosphate:glycerol-3-phosphate acyltransferase (C14:1)
   Glycerol 3-phosphate + Tetradecanoyl-phosphate (n-C14:1) => 1-tetradec-7-enoyl-sn-glycerol 3-phosphate + H+ + Phosphate  (cytosol)
   Genes: WP_034605867.1

29. 1-tetradec-7-enoyl-sn-glycerol 3-phosphate O-acyltransferase (n-C14:1), EC 2.3.1.51
   1-tetradec-7-enoyl-sn-glycerol 3-phosphate + Cis-tetradec-7-enoyl-[acyl-carrier protein] (n-C14:1) => Acyl carrier protein + 1,2-ditetradec-7-enoyl-sn-glycerol 3-phosphate  (cytosol)
   Genes: WP_028447196.1 or WP_034607878.1

30. CDP-diacylglycerol synthetase (n-C14:1), EC 2.7.7.41
   CTP + H+ + 1,2-ditetradec-7-enoyl-sn-glycerol 3-phosphate => CDP-1,2-ditetradec-7-enoylglycerol + Diphosphate  (cytosol)

31. Phosphatidylglycerol synthase (n-C14:1)
   CDP-1,2-ditetradec-7-enoylglycerol + Glycerol 3-phosphate => CMP + H+ + Phosphatidylglycerophosphate (ditetradec-7-enoyl, n-C14:1)  (cytosol)
   Genes: WP_028445998.1

32. Phosphatidylglycerol phosphate phosphatase (n-C14:1)
   H2O + Phosphatidylglycerophosphate (ditetradec-7-enoyl, n-C14:1) => Phosphatidylglycerol (ditetradec-7-enoyl, n-C14:1) + Phosphate  (cytosol)
   Genes: WP_028444574.1

33. Phosphatidylserine syntase (n-C14:1)
   CDP-1,2-ditetradec-7-enoylglycerol + L-Serine => CMP + H+ + Phosphatidylserine (ditetradec-7-enoyl, n-C14:1)  (cytosol)

34. Phosphatidylserine decarboxylase (n-C14:1)
   H+ + Phosphatidylserine (ditetradec-7-enoyl, n-C14:1) => CO2 + Phosphatidylethanolamine (ditetradec-7-enoyl, n-C14:1)  (cytosol)
   Genes: WP_028447708.1

35. Phosphatidate phosphatase (n-C14:1)
   H2O + 1,2-ditetradec-7-enoyl-sn-glycerol 3-phosphate => 1,2-Diacyl-sn-glycerol (ditetradec-7-enoyl, n-C14:1) + Phosphate  (cytosol)

36. Diacylglycerol kinase (n-C14:1)
   1,2-Diacyl-sn-glycerol (ditetradec-7-enoyl, n-C14:1) + ATP => ADP + H+ + 1,2-ditetradec-7-enoyl-sn-glycerol 3-phosphate  (cytosol)
   Genes: WP_028447417.1

37. Acylphosphatase (C14:1)
   H2O + Tetradecanoyl-phosphate (n-C14:1) => 2 H+ + Phosphate + Tetradecenoate (n-C14:1)  (cytosol)
   Genes: WP_028448032.1

38. 2-acyl-glycerophospho-ethanolamine acyltransferase (n-C14:1)
   2-Acyl-sn-glycero-3-phosphoethanolamine (n-C14:1) + ATP + Tetradecenoate (n-C14:1) => AMP + Phosphatidylethanolamine (ditetradec-7-enoyl, n-C14:1) + Diphosphate  (cytosol)
   Genes: WP_028445254.1

39. 2-acyl-glycerophospho-glycerol acyltransferase (n-C14:1)
   2-Acyl-sn-glycero-3-phosphoglycerol (n-C14:1) + ATP + Tetradecenoate (n-C14:1) => AMP + Phosphatidylglycerol (ditetradec-7-enoyl, n-C14:1) + Diphosphate  (cytosol)
   Genes: WP_028445254.1

40. Acyl-(acyl carrier protein):phosphate acyltransferase (C16:0)
   H+ + Palmitoyl-ACP (n-C16:0ACP) + Phosphate => Acyl carrier protein + Hexadecanoyl-phosphate (n-C16:0)  (cytosol)
   Genes: WP_028447853.1 or (WP_028447848.1 and WP_028447853.1)

41. Acyl-phosphate:glycerol-3-phosphate acyltransferase (C16:0)
   Glycerol 3-phosphate + Hexadecanoyl-phosphate (n-C16:0) => 1-hexadecanoyl-sn-glycerol 3-phosphate + H+ + Phosphate  (cytosol)
   Genes: WP_034605867.1

42. 1-hexadecanoyl-sn-glycerol 3-phosphate O-acyltransferase (n-C16:0), EC 2.3.1.51
   1-hexadecanoyl-sn-glycerol 3-phosphate + Palmitoyl-ACP (n-C16:0ACP) => Acyl carrier protein + 1,2-dihexadecanoyl-sn-glycerol 3-phosphate  (cytosol)
   Genes: WP_028445025.1 or WP_028447196.1 or WP_034607878.1

43. CDP-diacylglycerol synthetase (n-C16:0), EC 2.7.7.41
   CTP + H+ + 1,2-dihexadecanoyl-sn-glycerol 3-phosphate => CDP-1,2-dihexadecanoylglycerol + Diphosphate  (cytosol)
   Genes: WP_028446560.1

44. CDPPT160
   CDP-1,2-dihexadecanoylglycerol + Myo-Inositol => CMP + H+ + Phosphatidyl 1D myo inositol  (cytosol)

45. Phosphatidylglycerol synthase (n-C16:0), EC 2.7.8.5
   CDP-1,2-dihexadecanoylglycerol + Glycerol 3-phosphate => CMP + H+ + Phosphatidylglycerophosphate (dihexadecanoyl, n-C16:0)  (cytosol)
   Genes: WP_028445998.1

46. Phosphatidylglycerol phosphate phosphatase (n-C16:0), EC 3.1.3.27
   H2O + Phosphatidylglycerophosphate (dihexadecanoyl, n-C16:0) => Phosphatidylglycerol (dihexadecanoyl, n-C16:0) + Phosphate  (cytosol)
   Genes: WP_028444574.1

47. Phosphatidylserine syntase (n-C16:0), EC 2.7.8.8
   CDP-1,2-dihexadecanoylglycerol + L-Serine => CMP + H+ + Phosphatidylserine (dihexadecanoyl, n-C16:0)  (cytosol)
   Genes: WP_028447709.1

48. Phosphatidylserine decarboxylase (n-C16:0), EC 4.1.1.65
   H+ + Phosphatidylserine (dihexadecanoyl, n-C16:0) => CO2 + Phosphatidylethanolamine (dihexadecanoyl, n-C16:0)  (cytosol)
   Genes: WP_028447708.1

49. Phosphatidate phosphatase (n-C16:0), EC 3.1.3.4
   H2O + 1,2-dihexadecanoyl-sn-glycerol 3-phosphate => 1,2-Diacyl-sn-glycerol (dihexadecanoyl, n-C16:0) + Phosphate  (cytosol)
   Genes: WP_028446196.1

50. Diacylglycerol kinase (n-C16:0), EC 2.7.1.107
   1,2-Diacyl-sn-glycerol (dihexadecanoyl, n-C16:0) + ATP => ADP + H+ + 1,2-dihexadecanoyl-sn-glycerol 3-phosphate  (cytosol)
   Genes: WP_028447417.1

51. Acylphosphatase (C16:0)
   H2O + Hexadecanoyl-phosphate (n-C16:0) => 2 H+ + Hexadecanoate (n-C16:0) + Phosphate  (cytosol)
   Genes: WP_028448032.1

52. 2-acyl-glycerophospho-ethanolamine acyltransferase (n-C16:0), EC 2.3.1.40
   2-Acyl-sn-glycero-3-phosphoethanolamine (n-C16:0) + ATP + Hexadecanoate (n-C16:0) => AMP + Phosphatidylethanolamine (dihexadecanoyl, n-C16:0) + Diphosphate  (cytosol)
   Genes: WP_028445254.1

53. 2-acyl-glycerophospho-glycerol acyltransferase (n-C16:0)
   2-Acyl-sn-glycero-3-phosphoglycerol (n-C16:0) + ATP + Hexadecanoate (n-C16:0) => AMP + Phosphatidylglycerol (dihexadecanoyl, n-C16:0) + Diphosphate  (cytosol)
   Genes: WP_028445254.1

54. Acyl-(acyl carrier protein):phosphate acyltransferase (C16:1)
   H+ + Cis-hexadec-9-enoyl-[acyl-carrier protein] (n-C16:1) + Phosphate => Acyl carrier protein + Hexadecanoyl-phosphate (n-C16:1)  (cytosol)
   Genes: WP_028447853.1 or (WP_028447848.1 and WP_028447853.1)

55. Acyl-phosphate:glycerol-3-phosphate acyltransferase (C16:1)
   Glycerol 3-phosphate + Hexadecanoyl-phosphate (n-C16:1) => 1-hexadec-9-enoyl-sn-glycerol 3-phosphate + H+ + Phosphate  (cytosol)
   Genes: WP_034605867.1

56. 1-hexadec-7-enoyl-sn-glycerol 3-phosphate O-acyltransferase (n-C16:1), EC 2.3.1.51
   1-hexadec-9-enoyl-sn-glycerol 3-phosphate + Cis-hexadec-9-enoyl-[acyl-carrier protein] (n-C16:1) => Acyl carrier protein + 1,2-dihexadec-9-enoyl-sn-glycerol 3-phosphate  (cytosol)
   Genes: WP_028447196.1 or WP_034607878.1

57. CDP-diacylglycerol synthetase (n-C16:1), EC 2.7.7.41
   CTP + H+ + 1,2-dihexadec-9-enoyl-sn-glycerol 3-phosphate => CDP-1,2-dihexadec-9-enoylglycerol + Diphosphate  (cytosol)
   Genes: WP_028446560.1

58. Phosphatidylglycerol synthase (n-C16:1), EC 2.7.8.5
   CDP-1,2-dihexadec-9-enoylglycerol + Glycerol 3-phosphate => CMP + H+ + Phosphatidylglycerophosphate (dihexadec-9-enoyl, n-C16:1)  (cytosol)
   Genes: WP_028445998.1

59. Phosphatidylglycerol phosphate phosphatase (n-C16:1), EC 3.1.3.27
   H2O + Phosphatidylglycerophosphate (dihexadec-9-enoyl, n-C16:1) => Phosphatidylglycerol (dihexadec-9-enoyl, n-C16:1) + Phosphate  (cytosol)
   Genes: WP_028444574.1

60. Phosphatidylserine syntase (n-C16:1), EC 2.7.8.8
   CDP-1,2-dihexadec-9-enoylglycerol + L-Serine => CMP + H+ + Phosphatidylserine (dihexadec-9-enoyl, n-C16:1)  (cytosol)
   Genes: WP_028447709.1

61. Phosphatidylserine decarboxylase (n-C16:1), EC 4.1.1.65
   H+ + Phosphatidylserine (dihexadec-9-enoyl, n-C16:1) => CO2 + Phosphatidylethanolamine (dihexadec-9enoyl, n-C16:1)  (cytosol)
   Genes: WP_028447708.1

62. Phosphatidate phosphatase (n-C16:1)
   H2O + 1,2-dihexadec-9-enoyl-sn-glycerol 3-phosphate => 1,2-Diacyl-sn-glycerol (dihexadec-9-enoyl, n-C16:1) + Phosphate  (cytosol)

63. Diacylglycerol kinase (n-C16:1)
   1,2-Diacyl-sn-glycerol (dihexadec-9-enoyl, n-C16:1) + ATP => ADP + H+ + 1,2-dihexadec-9-enoyl-sn-glycerol 3-phosphate  (cytosol)
   Genes: WP_028447417.1

64. Acylphosphatase (C16:1)
   H2O + Hexadecanoyl-phosphate (n-C16:1) => 2 H+ + Hexadecenoate (n-C16:1) + Phosphate  (cytosol)
   Genes: WP_028448032.1

65. 2-acyl-glycerophospho-ethanolamine acyltransferase (n-C16:1)
   2-Acyl-sn-glycero-3-phosphoethanolamine (n-C16:1) + ATP + Hexadecenoate (n-C16:1) => AMP + Phosphatidylethanolamine (dihexadec-9enoyl, n-C16:1) + Diphosphate  (cytosol)
   Genes: WP_028445254.1

66. 2-acyl-glycerophospho-glycerol acyltransferase (n-C16:1)
   2-Acyl-sn-glycero-3-phosphoglycerol (n-C16:1) + ATP + Hexadecenoate (n-C16:1) => AMP + Phosphatidylglycerol (dihexadec-9-enoyl, n-C16:1) + Diphosphate  (cytosol)
   Genes: WP_028445254.1

67. Acyl-(acyl carrier protein):phosphate acyltransferase (C18:0)
   H+ + Octadecanoyl-ACP (n-C18:0ACP) + Phosphate => Acyl carrier protein + Octadecanoyl-phosphate (n-C18:0)  (cytosol)
   Genes: WP_028447853.1 or (WP_028447848.1 and WP_028447853.1)

68. Acyl-phosphate:glycerol-3-phosphate acyltransferase (C18:0)
   Glycerol 3-phosphate + Octadecanoyl-phosphate (n-C18:0) => 1-octadecanoyl-sn-glycerol 3-phosphate + H+ + Phosphate  (cytosol)
   Genes: WP_034605867.1

69. 1-octadecanoyl-sn-glycerol 3-phosphate O-acyltransferase (n-C18:0), EC 2.3.1.51
   1-octadecanoyl-sn-glycerol 3-phosphate + Octadecanoyl-ACP (n-C18:0ACP) => Acyl carrier protein + 1,2-dioctadecanoyl-sn-glycerol 3-phosphate  (cytosol)
   Genes: WP_028447196.1 or WP_034607878.1

70. CDP-diacylglycerol synthetase (n-C18:0), EC 2.7.7.41
   CTP + H+ + 1,2-dioctadecanoyl-sn-glycerol 3-phosphate => CDP-1,2-dioctadecanoylglycerol + Diphosphate  (cytosol)
   Genes: WP_028446560.1

71. Phosphatidylglycerol synthase (n-C18:0), EC 2.7.8.5
   CDP-1,2-dioctadecanoylglycerol + Glycerol 3-phosphate => CMP + H+ + Phosphatidylglycerophosphate (dioctadecanoyl, n-C18:0)  (cytosol)
   Genes: WP_028445998.1

72. Phosphatidylglycerol phosphate phosphatase (n-C18:0), EC 3.1.3.27
   H2O + Phosphatidylglycerophosphate (dioctadecanoyl, n-C18:0) => Phosphatidylglycerol (dioctadecanoyl, n-C18:0) + Phosphate  (cytosol)
   Genes: WP_028444574.1

73. Phosphatidylserine syntase (n-C18:0), EC 2.7.8.8
   CDP-1,2-dioctadecanoylglycerol + L-Serine => CMP + H+ + Phosphatidylserine (dioctadecanoyl, n-C18:0)  (cytosol)
   Genes: WP_028447709.1

74. Phosphatidylserine decarboxylase (n-C18:0), EC 4.1.1.65
   H+ + Phosphatidylserine (dioctadecanoyl, n-C18:0) => CO2 + Phosphatidylethanolamine (dioctadecanoyl, n-C18:0)  (cytosol)
   Genes: WP_028447708.1

75. Phosphatidate phosphatase (n-C18:0)
   H2O + 1,2-dioctadecanoyl-sn-glycerol 3-phosphate => 1,2-Diacyl-sn-glycerol (dioctadecanoyl, n-C18:0) + Phosphate  (cytosol)

76. Diacylglycerol kinase (n-C18:0)
   1,2-Diacyl-sn-glycerol (dioctadecanoyl, n-C18:0) + ATP => ADP + H+ + 1,2-dioctadecanoyl-sn-glycerol 3-phosphate  (cytosol)
   Genes: WP_028447417.1

77. Acylphosphatase (C18:0)
   H2O + Octadecanoyl-phosphate (n-C18:0) => 2 H+ + Octadecanoate (n-C18:0) + Phosphate  (cytosol)
   Genes: WP_028448032.1

78. 2-acyl-glycerophospho-ethanolamine acyltransferase (n-C18:0), EC 2.3.1.40
   2-Acyl-sn-glycero-3-phosphoethanolamine (n-C18:0) + ATP + Octadecanoate (n-C18:0) => AMP + Phosphatidylethanolamine (dioctadecanoyl, n-C18:0) + Diphosphate  (cytosol)
   Genes: WP_028445254.1

79. 2-acyl-glycerophospho-glycerol acyltransferase (n-C18:0)
   2-Acyl-sn-glycero-3-phosphoglycerol (n-C18:0) + ATP + Octadecanoate (n-C18:0) => AMP + Phosphatidylglycerol (dioctadecanoyl, n-C18:0) + Diphosphate  (cytosol)
   Genes: WP_028445254.1

80. Acyl-(acyl carrier protein):phosphate acyltransferase (C18:1)
   H+ + Cis-octadec-11-enoyl-[acyl-carrier protein] (n-C18:1) + Phosphate => Acyl carrier protein + Octadecanoyl-phosphate (n-C18:1)  (cytosol)
   Genes: WP_028447853.1 or (WP_028447848.1 and WP_028447853.1)

81. Acyl-phosphate:glycerol-3-phosphate acyltransferase (C18:1)
   Glycerol 3-phosphate + Octadecanoyl-phosphate (n-C18:1) => 1-octadec-11-enoyl-sn-glycerol 3-phosphate + H+ + Phosphate  (cytosol)
   Genes: WP_034605867.1

82. 1-octadec-7-enoyl-sn-glycerol 3-phosphate O-acyltransferase (n-C18:1), EC 2.3.1.51
   1-octadec-11-enoyl-sn-glycerol 3-phosphate + Cis-octadec-11-enoyl-[acyl-carrier protein] (n-C18:1) => Acyl carrier protein + 1,2-dioctadec-11-enoyl-sn-glycerol 3-phosphate  (cytosol)
   Genes: WP_028447196.1 or WP_034607878.1

83. CDP-diacylglycerol synthetase (n-C18:1), EC 2.7.7.41
   CTP + H+ + 1,2-dioctadec-11-enoyl-sn-glycerol 3-phosphate => CDP-1,2-dioctadec-11-enoylglycerol + Diphosphate  (cytosol)
   Genes: WP_028446560.1

84. Phosphatidylglycerol synthase (n-C18:1), EC 2.7.8.5
   CDP-1,2-dioctadec-11-enoylglycerol + Glycerol 3-phosphate => CMP + H+ + Phosphatidylglycerophosphate (dioctadec-11-enoyl, n-C18:1)  (cytosol)
   Genes: WP_028445998.1

85. Phosphatidylglycerol phosphate phosphatase (n-C18:1), EC 3.1.3.27
   H2O + Phosphatidylglycerophosphate (dioctadec-11-enoyl, n-C18:1) => Phosphatidylglycerol (dioctadec-11-enoyl, n-C18:1) + Phosphate  (cytosol)
   Genes: WP_028444574.1

86. Phosphatidylserine syntase (n-C18:1), EC 2.7.8.8
   CDP-1,2-dioctadec-11-enoylglycerol + L-Serine => CMP + H+ + Phosphatidylserine (dioctadec-11-enoyl, n-C18:1)  (cytosol)
   Genes: WP_028447709.1

87. Phosphatidylserine decarboxylase (n-C18:1), EC 4.1.1.65
   H+ + Phosphatidylserine (dioctadec-11-enoyl, n-C18:1) => CO2 + Phosphatidylethanolamine (dioctadec-11-enoyl, n-C18:1)  (cytosol)
   Genes: WP_028447708.1

88. Phosphatidate phosphatase (n-C18:1)
   H2O + 1,2-dioctadec-11-enoyl-sn-glycerol 3-phosphate => 1,2-Diacyl-sn-glycerol (dioctadec-11-enoyl, n-C18:1) + Phosphate  (cytosol)

89. Diacylglycerol kinase (n-C18:1)
   1,2-Diacyl-sn-glycerol (dioctadec-11-enoyl, n-C18:1) + ATP => ADP + H+ + 1,2-dioctadec-11-enoyl-sn-glycerol 3-phosphate  (cytosol)
   Genes: WP_028447417.1

90. Acylphosphatase (C18:1)
   H2O + Octadecanoyl-phosphate (n-C18:1) => 2 H+ + Octadecenoate (n-C18:1) + Phosphate  (cytosol)
   Genes: WP_028448032.1

91. 2-acyl-glycerophospho-ethanolamine acyltransferase (n-C18:1)
   2-Acyl-sn-glycero-3-phosphoethanolamine (n-C18:1) + ATP + Octadecenoate (n-C18:1) => AMP + Phosphatidylethanolamine (dioctadec-11-enoyl, n-C18:1) + Diphosphate  (cytosol)
   Genes: WP_028445254.1

92. 2-acyl-glycerophospho-glycerol acyltransferase (n-C18:1)
   2-Acyl-sn-glycero-3-phosphoglycerol (n-C18:1) + ATP + Octadecenoate (n-C18:1) => AMP + Phosphatidylglycerol (dioctadec-11-enoyl, n-C18:1) + Diphosphate  (cytosol)
   Genes: WP_028445254.1

93. Lysophospholipase L2 (2-acylglycerophosphotidate, n-C12:0), EC 3.1.1.5
   2-dodecanoyl-sn-glycerol 3-phosphate + H2O => Dodecanoate (n-C12:0) + Glycerol 3-phosphate + 2 H+  (cytosol)

94. Glycerol-3-phosphate acyltransferase (C12:0), EC 2.3.1.15
   Dodecanoyl-ACP (n-C12:0ACP) + Glycerol 3-phosphate => 1-dodecanoyl-sn-glycerol 3-phosphate + Acyl carrier protein  (cytosol)
   Genes: WP_084300107.1

95. Glycerol-3-phosphate acyltransferase (C16:0), EC 2.3.1.15
   Glycerol 3-phosphate + Palmitoyl-ACP (n-C16:0ACP) => 1-hexadecanoyl-sn-glycerol 3-phosphate + Acyl carrier protein  (cytosol)
   Genes: WP_051319190.1 or WP_084300107.1

Subsystem: Glycerophospholipid metabolism